One subsystem of EMBL GEMs Gloeobacter kilaueensis JS1, a genome-scale metabolic model of Gloeobacter kilaueensis JS1: 4 reactions and 4 genes.
The model file names no subsystems; reactions are grouped by the subsystem or pathway that their identifiers have in BiGG, VMH, KEGG or MetaCyc, so a group may be only a fragment of its pathway.

1. Malic enzyme (NADP), EC 1.1.1.40
   L-Malate + NADP+ => CO2 + NADPH + Pyruvate  (cytosol)
   Genes: WP_023172841.1

2. Inorganic diphosphatase, EC 3.6.1.1
   H2O + Diphosphate => H+ + 2 Phosphate  (cytosol)
   Genes: WP_023175961.1 or WP_041244981.1

3. Inorganic triphosphatase, EC 3.6.1.25
   H2O + Inorganic triphosphate => H+ + Phosphate + Diphosphate  (cytosol)
   Genes: WP_023175961.1

4. Phosphoenolpyruvate carboxylase, EC 4.1.1.31
   CO2 + H2O + Phosphoenolpyruvate => H+ + Oxaloacetate + Phosphate  (cytosol)
   Genes: WP_023172914.1

Subsystem: Anaplerotic Reactions